One subsystem of EMBL GEMs Pseudophaeobacter leonis 306, a genome-scale metabolic model of Pseudophaeobacter leonis 306: 4 reactions and 3 genes.
The model file names no subsystems; reactions are grouped by the subsystem or pathway that their identifiers have in BiGG, VMH, KEGG or MetaCyc, so a group may be only a fragment of its pathway.

1. Methylglyoxal synthase, EC 4.2.3.3
   Dihydroxyacetone phosphate → Methylglyoxal + Phosphate  (cytosol)
   Genes: none (spontaneous)

2. Aldose reductase (methylglyoxal), EC 1.1.1.-
   H+ + Methylglyoxal + NADPH → Acetol + NADP+  (cytosol)
   Genes: WP_083099877.1

3. Lactoylglutathione lyase, EC 4.4.1.5
   Reduced glutathione + Methylglyoxal → (R)-S-Lactoylglutathione  (cytosol)
   Genes: WP_083098715.1

4. Hydroxyacylglutathione hydrolase, EC 3.1.2.6
   H2O + (R)-S-Lactoylglutathione → Reduced glutathione + H+ + D-Lactate  (cytosol)
   Genes: WP_083098269.1

Subsystem: Methylglyoxal Metabolism